Pyridoxine 5'-phosphate biosynthesis in Daejeonella rubra

Class: Cofactor biosynthesis. Proteins placed by automatic annotation (unreviewed entries).

Sub-pathway: pyridoxine 5'-phosphate from D-erythrose 4-phosphate
Step 3 of 5: phosphoserine transaminase (EC 2.6.1.52). Genes: serC (SAMN05421813_12317, A0A1G9W0I0)
  4-(phosphooxy)-L-threonine + 2-oxoglutarate = (R)-3-hydroxy-2-oxo-4-phosphooxybutanoate + L-glutamate [RHEA:16573]
  O-phospho-L-serine + 2-oxoglutarate = 3-phosphooxypyruvate + L-glutamate [RHEA:14329]
Step 5 of 5: pyridoxine 5'-phosphate synthase (EC 2.6.99.2). Genes: pdxJ (SAMN05421813_11178, A0A1G9SYK3)
  3-amino-2-oxopropyl phosphate + 1-deoxy-D-xylulose 5-phosphate = pyridoxine 5'-phosphate + phosphate + 2 H2O + H(+) [RHEA:15265]
